Nitrate reduction (assimilation) in Phlebiopsis gigantea 11061_1 CR5-6

Class: Nitrogen metabolism. Proteins placed by automatic annotation (unreviewed entries).

Member: nitrite reductase [NAD(P)H] (EC 1.7.1.4); nitrite reductase (NADH) (EC 1.7.1.15). Genes: PHLGIDRAFT_31334 (A0A0C3RU78)
  NH4(+) + 3 NAD(+) + 2 H2O = nitrite + 3 NADH + 5 H(+) [RHEA:24628]
  NH4(+) + 3 NADP(+) + 2 H2O = nitrite + 3 NADPH + 5 H(+) [RHEA:24632]
